Organism: Mus musculus (translated from human by orthology)

Regulation collected from pathway and interaction resources:
Ar (Androgen receptor) regulates transcription of [this gene product] [HTRIdb; PMID 20610535]
Binding partners, no direction known: Htt [HINT, HPRD, IntAct, Lit-BM-17; PMID 9700202, 17500595, 32814053, 23272104]; Naa15 [HINT, HuRI, IntAct; PMID 29754825, 32042062, 33961781, 32296183]; Txlna [HuRI, IntAct; PMID 25416956, 32296183]

Target: Hypk
Identifier: Q9CR41
Protein name: Huntingtin-interacting protein K